Organism: Citrus sinensis
Source: PlantRegMap
Method: promoter scan with the factor's binding motif, no further support

Genes with the motif in their promoter (176):
orange1.1g000869m.g, orange1.1g000897m.g, orange1.1g000916m.g, orange1.1g001018m.g, orange1.1g001264m.g, orange1.1g001970m.g, orange1.1g002197m.g, orange1.1g002213m.g, orange1.1g002824m.g, orange1.1g003143m.g, orange1.1g003544m.g, orange1.1g003780m.g, orange1.1g004537m.g, orange1.1g004547m.g, orange1.1g004548m.g, orange1.1g004684m.g, orange1.1g005122m.g, orange1.1g005427m.g, orange1.1g005657m.g, orange1.1g005987m.g, orange1.1g006282m.g, orange1.1g006378m.g, orange1.1g006541m.g, orange1.1g006619m.g, orange1.1g006887m.g,
orange1.1g007942m.g, orange1.1g008211m.g, orange1.1g008471m.g, orange1.1g008789m.g, orange1.1g008827m.g, orange1.1g009081m.g, orange1.1g009108m.g, orange1.1g009437m.g, orange1.1g009994m.g, orange1.1g010166m.g, orange1.1g010586m.g, orange1.1g011173m.g, orange1.1g011551m.g, orange1.1g011776m.g, orange1.1g012400m.g, orange1.1g012747m.g, orange1.1g013061m.g, orange1.1g013973m.g, orange1.1g014118m.g, orange1.1g014493m.g, orange1.1g015579m.g, orange1.1g015635m.g, orange1.1g015986m.g, orange1.1g016536m.g, orange1.1g017370m.g,
orange1.1g017393m.g, orange1.1g018246m.g, orange1.1g018844m.g, orange1.1g018875m.g, orange1.1g019667m.g, orange1.1g019926m.g, orange1.1g020231m.g, orange1.1g021486m.g, orange1.1g021590m.g, orange1.1g021703m.g, orange1.1g021771m.g, orange1.1g021962m.g, orange1.1g022539m.g, orange1.1g022710m.g, orange1.1g023143m.g, orange1.1g023573m.g, orange1.1g023637m.g, orange1.1g024218m.g, orange1.1g024354m.g, orange1.1g024974m.g, orange1.1g025162m.g, orange1.1g026173m.g, orange1.1g026272m.g, orange1.1g026421m.g, orange1.1g026871m.g,
orange1.1g027364m.g, orange1.1g028009m.g, orange1.1g028075m.g, orange1.1g028106m.g, orange1.1g029074m.g, orange1.1g029228m.g, orange1.1g029683m.g, orange1.1g030072m.g, orange1.1g030553m.g, orange1.1g031522m.g, orange1.1g032890m.g, orange1.1g033427m.g, orange1.1g033497m.g, orange1.1g034087m.g, orange1.1g034185m.g, orange1.1g034603m.g, orange1.1g034699m.g, orange1.1g034750m.g, orange1.1g034759m.g, orange1.1g034887m.g, orange1.1g035231m.g, orange1.1g035405m.g, orange1.1g035412m.g, orange1.1g035415m.g, orange1.1g035548m.g,
orange1.1g035675m.g, orange1.1g035953m.g, orange1.1g035985m.g, orange1.1g036069m.g, orange1.1g036078m.g, orange1.1g036178m.g, orange1.1g036246m.g, orange1.1g036489m.g, orange1.1g036758m.g, orange1.1g036852m.g, orange1.1g036956m.g, orange1.1g036987m.g, orange1.1g037011m.g, orange1.1g037028m.g, orange1.1g037545m.g, orange1.1g037573m.g, orange1.1g037754m.g, orange1.1g038280m.g, orange1.1g038333m.g, orange1.1g038460m.g, orange1.1g038692m.g, orange1.1g038743m.g, orange1.1g038854m.g, orange1.1g039365m.g, orange1.1g039489m.g,
orange1.1g039542m.g, orange1.1g039719m.g, orange1.1g039757m.g, orange1.1g039913m.g, orange1.1g040258m.g, orange1.1g040342m.g, orange1.1g040634m.g, orange1.1g040757m.g, orange1.1g040932m.g, orange1.1g041114m.g, orange1.1g041192m.g, orange1.1g041601m.g, orange1.1g041628m.g, orange1.1g042138m.g, orange1.1g042174m.g, orange1.1g042495m.g, orange1.1g042820m.g, orange1.1g042830m.g, orange1.1g042852m.g, orange1.1g042959m.g, orange1.1g043546m.g, orange1.1g043638m.g, orange1.1g043734m.g, orange1.1g043793m.g, orange1.1g043940m.g,
orange1.1g044197m.g, orange1.1g044386m.g, orange1.1g044450m.g, orange1.1g044508m.g, orange1.1g044761m.g, orange1.1g044808m.g, orange1.1g044923m.g, orange1.1g044976m.g, orange1.1g045160m.g, orange1.1g045276m.g, orange1.1g045396m.g, orange1.1g045736m.g, orange1.1g046051m.g, orange1.1g046411m.g, orange1.1g046701m.g, orange1.1g046750m.g, orange1.1g047069m.g, orange1.1g047299m.g, orange1.1g047320m.g, orange1.1g047469m.g, orange1.1g047574m.g, orange1.1g047588m.g, orange1.1g047919m.g, orange1.1g048145m.g, orange1.1g048180m.g,
orange1.1g048566m.g

Regulon: orange1.1g001971m.g targets
